# Fc epsilon RI signaling pathway - Hipposideros armiger (great roundleaf bat)
KEGG pathway hai04664
Organism: Hipposideros armiger (great roundleaf bat) (Eukaryotes > Animals > Mammals > Chiroptera)
Genes are placed on KEGG's reference pathway by orthology. The organism may not use every step.
Class: Organismal Systems > Immune system

## Interactions and regulation (reference wiring, genes placed by orthology)
  Key: -> activation, -| inhibition, => induced expression, =| repressed expression, --- binding, -+- dissociation, ..> indirect effect, -/- lost interaction, ... state change.
  INPP5D -| Phosphatidylinositol-3,4,5-trisphosphate
  Phosphatidylinositol-3,4,5-trisphosphate --- PLCG1/PLCG2
  PLCG1/PLCG2 -> D-myo-Inositol 1,4,5-trisphosphate
  LYN -> MS4A2; FCER1G; BTK/TIMM29; SYK (phosphorylation)
  LYN -| FYN
  BTK/TIMM29 -> PLCG1/PLCG2 (phosphorylation)
  FYN -> GAB2 (phosphorylation)
  GAB2 -> PIK3CA group (PIK3CA, PIK3CD, PIK3CB, PIK3R3, PIK3R2, PIK3R1)
  PIK3CA group -> PDPK1; RAC1/RAC2/RAC3
  PDPK1 -> AKT2 group (AKT2, AKT1, AKT3, 109385878 [AKT])
  RAC1/RAC2/RAC3 -> MAP2K4/MAP2K7; MAP2K3/MAP2K6
  MAP2K3/MAP2K6 -> MAPK14 group (MAPK14, MAPK13, MAPK12, MAPK11)
  MAP2K4/MAP2K7 -> MAPK8/MAPK9/109377948 [JNK]
  SYK -> PLCG1/PLCG2; PIK3CA group; LCP2; VAV1 group (VAV1, VAV2, 109374297 [VAV], 109375381 [VAV]); LAT (phosphorylation)
  SYK -> GAB2
  SYK --- FCER1G
  LCP2 -> PLCG1/PLCG2; VAV1 group
  VAV1 group -> RAC1/RAC2/RAC3
  LAT -> GRB2
  GRB2 -> SOS2/SOS1
  SOS2/SOS1 -> HRAS group (HRAS, KRAS, NRAS, 109385150 [HRAS])
  HRAS group -> RAF1
  RAF1 -> MAP2K1/MAP2K2
  MAP2K1/MAP2K2 -> MAPK3/MAPK1 (phosphorylation)
  MAPK3/MAPK1 -> PLA2G4A group (PLA2G4A, PLA2G4E, PLA2G4F, PLA2G4D, PLA2G4B)
  PLA2G4A group -> Arachidonate

## Genes
  ALOX5 (109389501): arachidonate 5-lipoxygenase isoform X1 [K00461; EC 1.13.11.34]
  PIK3CA (109372681): phosphatidylinositol 4,5-bisphosphate 3-kinase catalytic subunit alpha isoform isoform X1 [K00922; EC 2.7.1.153]
  PIK3CD (109381238): phosphatidylinositol 4,5-bisphosphate 3-kinase catalytic subunit delta isoform [K00922; EC 2.7.1.153]
  PIK3CB (109394108): phosphatidylinositol 4,5-bisphosphate 3-kinase catalytic subunit beta isoform [K00922; EC 2.7.1.153]
  PLCG1 (109379925): 1-phosphatidylinositol 4,5-bisphosphate phosphodiesterase gamma-1 isoform X1 [K01116; EC 3.1.4.11]
  PIK3R3 (109373811): phosphatidylinositol 3-kinase regulatory subunit gamma isoform X1 [K02649]
  PIK3R2 (109382484): phosphatidylinositol 3-kinase regulatory subunit beta [K02649]
  PIK3R1 (109395865): phosphatidylinositol 3-kinase regulatory subunit alpha isoform X1 [K02649]
  PRKCA (109380289): protein kinase C alpha type isoform X1 [K02677; EC 2.7.11.13]
  HRAS (109375639): GTPase HRas isoform X1 [K02833]
  109385150: GTPase HRas-like [K02833]
  INPP5D (109375054): phosphatidylinositol 3,4,5-trisphosphate 5-phosphatase 1 [K03084; EC 3.1.3.86]
  SOS2 (109375221): son of sevenless homolog 2 [K03099]
  SOS1 (109385471): son of sevenless homolog 1 isoform X1 [K03099]
  TNF (109373073): tumor necrosis factor isoform X1 [K03156]
  GRB2 (109383688): growth factor receptor-bound protein 2 isoform X1 [K04364]
  RAF1 (109384548): RAF proto-oncogene serine/threonine-protein kinase isoform X1 [K04366; EC 2.7.11.1]
  MAP2K1 (109385252): dual specificity mitogen-activated protein kinase kinase 1 isoform X1 [K04368; EC 2.7.12.2]
  MAP2K2 (109388626): dual specificity mitogen-activated protein kinase kinase 2 [K04369; EC 2.7.12.2]
  MAPK3 (109385803): mitogen-activated protein kinase 3 isoform X1 [K04371; EC 2.7.11.24]
  MAPK1 (109394900): mitogen-activated protein kinase 1 [K04371; EC 2.7.11.24]
  RAC1 (109380150): ras-related C3 botulinum toxin substrate 1 [K04392]
  MAP2K4 (109389137): dual specificity mitogen-activated protein kinase kinase 4 isoform X1 [K04430; EC 2.7.12.2]
  MAP2K7 (109396087): dual specificity mitogen-activated protein kinase kinase 7 isoform X1 [K04431; EC 2.7.12.2]
  MAP2K3 (109390353): dual specificity mitogen-activated protein kinase kinase 3 isoform X1 [K04432; EC 2.7.12.2]
  MAP2K6 (109371344): dual specificity mitogen-activated protein kinase kinase 6 isoform X1 [K04433; EC 2.7.12.2]
  109377948: mitogen-activated protein kinase 10 [K04440; EC 2.7.11.24]
  MAPK8 (109392215): mitogen-activated protein kinase 8 isoform X1 [K04440; EC 2.7.11.24]
  MAPK9 (109392748): mitogen-activated protein kinase 9 [K04440; EC 2.7.11.24]
  MAPK14 (109395979): mitogen-activated protein kinase 14 isoform X1 [K04441; EC 2.7.11.24]
  MAPK13 (109395980): mitogen-activated protein kinase 13 isoform X1 [K04441; EC 2.7.11.24]
  MAPK12 (109396629): mitogen-activated protein kinase 12 isoform X1 [K04441; EC 2.7.11.24]
  MAPK11 (109396630): mitogen-activated protein kinase 11 isoform X1 [K04441; EC 2.7.11.24]
  AKT2 (109374859): RAC-beta serine/threonine-protein kinase [K04456; EC 2.7.11.1]
  AKT1 (109381083): RAC-alpha serine/threonine-protein kinase [K04456; EC 2.7.11.1]
  AKT3 (109385353): RAC-gamma serine/threonine-protein kinase isoform X1 [K04456; EC 2.7.11.1]
  109385878: RAC-beta serine/threonine-protein kinase-like isoform X1 [K04456; EC 2.7.11.1]
  IL3 (109382577): interleukin-3 [K04736]
  CSF2 (109382590): granulocyte-macrophage colony-stimulating factor [K05427]
  IL5 (109382574): interleukin-5 [K05428]
  IL4 (109382592): interleukin-4 [K05430]
  IL13 (109382572): interleukin-13 [K05435]
  FYN (109384758): tyrosine-protein kinase Fyn isoform X1 [K05703; EC 2.7.10.2]
  109374297: guanine nucleotide exchange factor VAV [K05730]
  109375381: guanine nucleotide exchange factor VAV [K05730]
  VAV1 (109378054): proto-oncogene vav [K05730]
  VAV2 (109381168): guanine nucleotide exchange factor VAV2 isoform X1 [K05730]
  LYN (109394449): tyrosine-protein kinase Lyn [K05854; EC 2.7.10.2]
  SYK (109375897): tyrosine-protein kinase SYK isoform X1 [K05855; EC 2.7.10.2]
  PLCG2 (109378365): 1-phosphatidylinositol 4,5-bisphosphate phosphodiesterase gamma-2 [K05859; EC 3.1.4.11]
  PDPK1 (109385875): 3-phosphoinositide-dependent protein kinase 1 [K06276; EC 2.7.11.1]
  LCP2 (109379415): lymphocyte cytosolic protein 2 [K07361]
  LAT (109385909): linker for activation of T-cells family member 1 [K07362]
  BTK (109374529): tyrosine-protein kinase BTK [K07370; EC 2.7.10.2]
  TIMM29 (109391632): uncharacterized protein C19orf52 homolog isoform X1 [K07370; EC 2.7.10.2]
  KRAS (109389264): GTPase KRas isoform X1 [K07827]
  NRAS (109377015): GTPase NRas [K07828]
  RAC2 (109394502): ras-related C3 botulinum toxin substrate 2 [K07860]
  RAC3 (109393041): ras-related C3 botulinum toxin substrate 3 isoform X1 [K07861]
  FCER1G (109376936): high affinity immunoglobulin epsilon receptor subunit gamma [K07983]
  FCER1A (109377563): high affinity immunoglobulin epsilon receptor subunit alpha [K08089]
  MS4A2 (109390007): high affinity immunoglobulin epsilon receptor subunit beta [K08090]
  GAB2 (109371247): GRB2-associated-binding protein 2 [K08091]
  PLA2G4A (109379089): cytosolic phospholipase A2 [K16342; EC 3.1.1.4]
  PLA2G4E (109383984): cytosolic phospholipase A2 epsilon [K16342; EC 3.1.1.4]
  PLA2G4F (109384003): cytosolic phospholipase A2 zeta [K16342; EC 3.1.1.4]
  PLA2G4D (109384004): LOW QUALITY PROTEIN: cytosolic phospholipase A2 delta [K16342; EC 3.1.1.4]
  PLA2G4B (109384055): cytosolic phospholipase A2 beta [K16342; EC 3.1.1.4]
  ALOX5AP (109395388): arachidonate 5-lipoxygenase-activating protein [K20735]
